Organism: Helianthus annuus

Inferred computationally, by protein orthology, from the curated rice pathway; names of forms and residue numbers follow that pathway's proteins.

Steps (the source gives no order; links and order are inferred where one step's product is used by another):

Step 1: Auxin efflux transport (plasma membrane)
IAA(-) [cytosol] => IAA(-) [periplasmic space]
Catalyst: (PIN) Auxin efflux transporter [plasma membrane], auxin efflux transmembrane transporter activity
Where:
  IAA(-) = indole-3-acetate
  (PIN) Auxin efflux transporter = any of Homologues of OS11G0122800, Homologues of PIN1d, LOC110940425, LOC110905972
  Homologues of OS11G0122800 = any of LOC110917649, HanXRQr2_Chr09g0390791, HanXRQr2_Chr09g0390701, LOC110878648, LOC110917193, LOC110878649, LOC110939854
  Homologues of PIN1d = any of LOC110866724, LOC110897381
Followed by: step 2

Step 2: Auxin influx transport (plasma membrane)
IAA(-) [periplasmic space] => IAA(-) [cytosol]
Catalyst: Homologues of YSL15 [plasma membrane], iron-nicotianamine transmembrane transporter activity
Where:
  Homologues of YSL15 = any of LOC110868069, LOC110936701, LOC110864494, LOC110924134, HanXRQr2_Chr08g0340071
Followed by: step 1

Participating genes (16): HanXRQr2_Chr08g0340071, HanXRQr2_Chr09g0390701, HanXRQr2_Chr09g0390791, LOC110864494, LOC110866724, LOC110868069, LOC110878648, LOC110878649, LOC110897381, LOC110905972, LOC110917193, LOC110917649, LOC110924134, LOC110936701, LOC110939854, LOC110940425

These steps make up the pathway: Polar auxin transport
Plant Reactome R-HAN-8858053; GO: auxin polar transport (GO:0009926)

Parent pathway: Auxin transport; Root gravitropism